One subsystem of EMBL GEMs Thiohalorhabdus denitrificans HL 19, a genome-scale metabolic model of Thiohalorhabdus denitrificans HL 19: 26 reactions and 20 genes.
The model file names no subsystems; reactions are grouped by the subsystem or pathway that their identifiers have in BiGG, VMH, KEGG or MetaCyc, so a group may be only a fragment of its pathway.

1. Acetylornithine deacetylase, EC 3.5.1.16
   N2-Acetyl-L-ornithine + H2O => Acetate + Ornithine  (cytosol)

2. Ornithine carbamoyltransferase, EC 2.1.3.3
   Carbamoyl phosphate + Ornithine <=> L-Citrulline + H+ + Phosphate  (cytosol)
   Genes: WP_054966583.1

3. Argininosuccinate synthase, EC 6.3.4.5
   L-Aspartate + ATP + L-Citrulline => AMP + N(omega)-(L-Arginino)succinate + H+ + Diphosphate  (cytosol)
   Genes: WP_054966579.1

4. Argininosuccinate lyase, EC 4.3.2.1
   N(omega)-(L-Arginino)succinate <=> L-Arginine + Fumarate  (cytosol)
   Genes: WP_054965635.1

5. Adenosylmethionine decarboxylase, EC 4.1.1.50
   S-Adenosyl-L-methionine + H+ => S-Adenosylmethioninamine + CO2  (cytosol)

6. Spermidine synthase, EC 2.5.1.16
   S-Adenosylmethioninamine + Putrescine => 5-Methylthioadenosine + H+ + Spermidine  (cytosol)

7. 5  methylthioadenosine phosphorylase, EC 2.4.2.28
   5-Methylthioadenosine + Phosphate => Adenine + 5-Methylthio-5-deoxy-D-ribose 1-phosphate  (cytosol)
   Genes: WP_054965770.1

8. 5-methylthioribose-1-phosphate isomerase, EC 5.3.1.23
   5-Methylthio-5-deoxy-D-ribose 1-phosphate <=> 5-Methylthio-5-deoxy-D-ribulose 1-phosphate  (cytosol)
   Genes: WP_054965772.1

9. 5-Methylthio-5-deoxy-D-ribulose 1-phosphate dehydratase, EC 4.2.1.109
   5-Methylthio-5-deoxy-D-ribulose 1-phosphate => H2O + 2,3-diketo-5-methylthio-1-phosphopentane  (cytosol)

10. 2,3-diketo-5-methylthio-1-phosphopentane degradation reaction
   3 H2O + 2 NAD+ + 2,3-diketo-5-methylthio-1-phosphopentane => Formate + 4 H+ + 2 NADH + Phosphate + 2-keto-4-methylthiobutyrate  (cytosol)

11. 2-keto-4-methylthiobutyrate transamination, EC 2.6.1.5, 2.6.1.57
   L-Glutamate + 2-keto-4-methylthiobutyrate => 2-Oxoglutarate + L-Methionine  (cytosol)
   Genes: WP_054966993.1

12. Acetylornithine transaminase, EC 2.6.1.11
   N2-Acetyl-L-ornithine + 2-Oxoglutarate <=> N-Acetyl-L-glutamate 5-semialdehyde + L-Glutamate  (cytosol)
   Genes: WP_082433035.1

13. N-acetyl-g-glutamyl-phosphate reductase, EC 1.2.1.38
   N-Acetyl-L-glutamate 5-semialdehyde + NADP+ + Phosphate <=> N-Acetyl-L-glutamyl 5-phosphate + H+ + NADPH  (cytosol)
   Genes: WP_054966808.1

14. N-acetylglutamate synthase, EC 2.3.1.1
   Acetyl-CoA + L-Glutamate => N-Acetyl-L-glutamate + CoA + H+  (cytosol)
   Genes: WP_054965037.1 or WP_054966478.1

15. Acetylglutamate kinase, EC 2.7.2.8
   N-Acetyl-L-glutamate + ATP => N-Acetyl-L-glutamyl 5-phosphate + ADP  (cytosol)
   Genes: WP_054965010.1

16. Glutamate 5-kinase, EC 2.7.2.11
   ATP + L-Glutamate => ADP + L-Glutamate 5-phosphate  (cytosol)
   Genes: WP_054965629.1

17. Glutamate-5-semialdehyde dehydrogenase, EC 1.2.1.41
   L-Glutamate 5-phosphate + H+ + NADPH => L-Glutamate 5-semialdehyde + NADP+ + Phosphate  (cytosol)
   Genes: WP_054966545.1

18. L-glutamate 5-semialdehyde dehydratase (spontaneous)
   L-Glutamate 5-semialdehyde => 1-Pyrroline-5-carboxylate + H+ + H2O  (cytosol)
   Genes: none (spontaneous)

19. 1-pyrroline-5-carboxylate dehydrogenase, EC 1.5.1.12
   1-Pyrroline-5-carboxylate + 2 H2O + NAD+ => L-Glutamate + H+ + NADH  (cytosol)
   Genes: WP_054965126.1

20. Pyrroline-5-carboxylate reductase, EC 1.5.1.2
   1-Pyrroline-5-carboxylate + 2 H+ + NADPH => NADP+ + L-Proline  (cytosol)
   Genes: WP_054966534.1

21. Proline dehydrogenase, EC 1.5.99.8
   FAD + L-Proline => 1-Pyrroline-5-carboxylate + FADH2 + H+  (cytosol)
   Genes: WP_054965126.1

22. Aminopeptidase (pro-gly)
   H2O + L-Prolinylglycine => Glycine + L-Proline  (cytosol)
   Genes: WP_054965820.1 or WP_054966692.1

23. Carbamoyl-phosphate synthase (glutamine-hydrolysing), EC 6.3.5.5
   2 ATP + L-Glutamine + H2O + Bicarbonate => 2 ADP + Carbamoyl phosphate + L-Glutamate + 2 H+ + Phosphate  (cytosol)
   Genes: WP_054964717.1 or WP_054964841.1 or (WP_054964717.1 and WP_054964841.1)

24. Gamma-hydroxybutyrate dehydrogenase (NADH), EC 1.1.1.61
   H+ + NADH + Succinic semialdehyde <=> Gamma-hydroxybutyrate + NAD+  (cytosol)

25. Succinate-semialdehyde dehydrogenase (NAD), EC 1.2.1.24
   H2O + NAD+ + Succinic semialdehyde => 2 H+ + NADH + Succinate  (cytosol)
   Genes: WP_054966772.1

26. Succinate-semialdehyde dehydrogenase (NADP), EC 1.2.1.79
   H2O + NADP+ + Succinic semialdehyde => 2 H+ + NADPH + Succinate  (cytosol)
   Genes: WP_054966772.1

Genes: WP_054965010.1, WP_054965037.1, WP_054966478.1, WP_082433035.1, WP_054966808.1, WP_054965820.1, WP_054966692.1, WP_054965635.1, WP_054966579.1, WP_054964717.1, WP_054964841.1, WP_054966545.1, WP_054965629.1, WP_054965770.1, WP_054965772.1, WP_054966583.1, WP_054965126.1, WP_054966534.1, WP_054966772.1, WP_054966993.1

Subsystem: Arginine and proline metabolism